One subsystem of EMBL GEMs Paenibacillus alginolyticus DSM 5050 NBRC 15375, a genome-scale metabolic model of Paenibacillus alginolyticus DSM 5050 NBRC 15375: 36 reactions and 38 genes.
The model file names no subsystems; reactions are grouped by the subsystem or pathway that their identifiers have in BiGG, VMH, KEGG or MetaCyc, so a group may be only a fragment of its pathway.

1. Acetylornithine deacetylase, EC 3.5.1.16
   N2-Acetyl-L-ornithine + H2O => Acetate + Ornithine  (cytosol)

2. Ornithine carbamoyltransferase, EC 2.1.3.3
   Carbamoyl phosphate + Ornithine <=> L-Citrulline + H+ + Phosphate  (cytosol)
   Genes: WP_029194888.1

3. Argininosuccinate synthase, EC 6.3.4.5
   L-Aspartate + ATP + L-Citrulline => AMP + N(omega)-(L-Arginino)succinate + H+ + Diphosphate  (cytosol)
   Genes: WP_029194887.1

4. Argininosuccinate lyase, EC 4.3.2.1
   N(omega)-(L-Arginino)succinate <=> L-Arginine + Fumarate  (cytosol)
   Genes: WP_029194886.1 or WP_029197533.1

5. Arginine decarboxylase, EC 4.1.1.19
   L-Arginine + H+ => Agmatine + CO2  (cytosol)
   Genes: WP_029196100.1

6. Agmatinase, EC 3.5.3.11
   Agmatine + H2O => Putrescine + Urea  (cytosol)

7. Putrescine Transaminase, EC 2.6.1.82
   2-Oxoglutarate + Putrescine => 4-Aminobutanal + L-Glutamate  (cytosol)

8. Aminobutyraldehyde dehydrogenase, EC 1.2.1.3
   4-Aminobutanal + H2O + NAD+ => 4-Aminobutanoate + 2 H+ + NADH  (cytosol)
   Genes: WP_084160413.1

9. 4-aminobutyrate transaminase, EC 2.6.1.19
   4-Aminobutanoate + 2-Oxoglutarate => L-Glutamate + Succinic semialdehyde  (cytosol)
   Genes: WP_029195198.1 or WP_029199298.1

10. N-acetylglutamate synthase, EC 2.3.1.1
   Acetyl-CoA + L-Glutamate => N-Acetyl-L-glutamate + CoA + H+  (cytosol)
   Genes: WP_029193543.1 or WP_029194892.1

11. Acetylglutamate kinase, EC 2.7.2.8
   N-Acetyl-L-glutamate + ATP => N-Acetyl-L-glutamyl 5-phosphate + ADP  (cytosol)
   Genes: WP_036632765.1

12. N-acetyl-g-glutamyl-phosphate reductase, EC 1.2.1.38
   N-Acetyl-L-glutamate 5-semialdehyde + NADP+ + Phosphate <=> N-Acetyl-L-glutamyl 5-phosphate + H+ + NADPH  (cytosol)
   Genes: WP_029194893.1 or WP_084160383.1

13. Acetylornithine transaminase, EC 2.6.1.11
   N2-Acetyl-L-ornithine + 2-Oxoglutarate <=> N-Acetyl-L-glutamate 5-semialdehyde + L-Glutamate  (cytosol)
   Genes: WP_029194889.1

14. Glutamate 5-kinase, EC 2.7.2.11
   ATP + L-Glutamate => ADP + L-Glutamate 5-phosphate  (cytosol)
   Genes: WP_029193073.1

15. Glutamate-5-semialdehyde dehydrogenase, EC 1.2.1.41
   L-Glutamate 5-phosphate + H+ + NADPH => L-Glutamate 5-semialdehyde + NADP+ + Phosphate  (cytosol)
   Genes: WP_029193071.1

16. L-glutamate 5-semialdehyde dehydratase (spontaneous)
   L-Glutamate 5-semialdehyde => 1-Pyrroline-5-carboxylate + H+ + H2O  (cytosol)
   Genes: none (spontaneous)

17. 1-pyrroline-5-carboxylate dehydrogenase, EC 1.5.1.12
   1-Pyrroline-5-carboxylate + 2 H2O + NAD+ => L-Glutamate + H+ + NADH  (cytosol)
   Genes: WP_029197670.1

18. 2-keto-4-methylthiobutyrate transamination, EC 2.6.1.5, 2.6.1.57
   L-Glutamate + 2-keto-4-methylthiobutyrate => 2-Oxoglutarate + L-Methionine  (cytosol)
   Genes: WP_029197353.1

19. Ornithine transaminase, EC 2.6.1.13
   2-Oxoglutarate + Ornithine => L-Glutamate + L-Glutamate 5-semialdehyde  (cytosol)
   Genes: WP_029196710.1

20. Pyrroline-5-carboxylate reductase, EC 1.5.1.2
   1-Pyrroline-5-carboxylate + 2 H+ + NADPH => NADP+ + L-Proline  (cytosol)
   Genes: WP_029193070.1 or WP_029193560.1

21. Proline dehydrogenase, EC 1.5.99.8
   FAD + L-Proline => 1-Pyrroline-5-carboxylate + FADH2 + H+  (cytosol)
   Genes: WP_084160384.1

22. Pyrroline-5-carboxylate reductase(nadh), EC 1.5.99.8
   1-Pyrroline-5-carboxylate + 2 H+ + NADH => NAD+ + L-Proline  (cytosol)
   Genes: WP_029193560.1

23. Succinate-semialdehyde dehydrogenase (NAD), EC 1.2.1.24
   H2O + NAD+ + Succinic semialdehyde => 2 H+ + NADH + Succinate  (cytosol)
   Genes: WP_029197268.1 or WP_029197883.1

24. Succinate-semialdehyde dehydrogenase (NADP), EC 1.2.1.79
   H2O + NADP+ + Succinic semialdehyde => 2 H+ + NADPH + Succinate  (cytosol)
   Genes: WP_029197883.1 or WP_051253008.1

25. Spermidine synthase, EC 2.5.1.16
   S-Adenosylmethioninamine + Putrescine => 5-Methylthioadenosine + H+ + Spermidine  (cytosol)
   Genes: WP_029193523.1 or WP_029197206.1

26. Methylthioadenosine nucleosidase, EC 3.2.2.9
   5-Methylthioadenosine + H2O => 5-Methylthio-D-ribose + Adenine  (cytosol)
   Genes: WP_029195587.1

27. 5-methylthioribose kinase, EC 2.7.1.100
   5-Methylthio-D-ribose + ATP => ADP + H+ + 5-Methylthio-5-deoxy-D-ribose 1-phosphate  (cytosol)
   Genes: WP_029194397.1

28. 5-methylthioribose-1-phosphate isomerase, EC 5.3.1.23
   5-Methylthio-5-deoxy-D-ribose 1-phosphate <=> 5-Methylthio-5-deoxy-D-ribulose 1-phosphate  (cytosol)
   Genes: WP_036632464.1

29. 5-Methylthio-5-deoxy-D-ribulose 1-phosphate dehydratase, EC 4.2.1.109
   5-Methylthio-5-deoxy-D-ribulose 1-phosphate => H2O + 2,3-diketo-5-methylthio-1-phosphopentane  (cytosol)
   Genes: WP_029193067.1

30. L Arginine pyruvate transaminase, EC 2.6.1.84
   L-Arginine + Pyruvate <=> L-Alanine + 2-Oxoarginine  (cytosol)
   Genes: WP_029199073.1

31. Oxoarginine decarboxylase, EC 4.1.1.75
   H+ + 2-Oxoarginine => CO2 + 4-Guanidinobutanal  (cytosol)

32. 4 Guanidinobutanoate, EC 1.2.1.54
   H2O + NAD+ + 4-Guanidinobutanal => 2 H+ + NADH + 4 Guanidinobutanoate  (cytosol)
   Genes: WP_084160413.1

33. 4-Guanidinobutanoate amidinohydrolase, EC 3.5.3.7
   H2O + 4 Guanidinobutanoate => 4-Aminobutanoate + Urea  (cytosol)

34. Adenosylmethionine decarboxylase, EC 4.1.1.50
   S-Adenosyl-L-methionine + H+ => S-Adenosylmethioninamine + CO2  (cytosol)
   Genes: WP_029194641.1 or WP_029194895.1

35. Aminopeptidase (pro-gly)
   H2O + L-Prolinylglycine => Glycine + L-Proline  (cytosol)
   Genes: WP_051253295.1 or WP_051254161.1

36. Carbamoyl-phosphate synthase (glutamine-hydrolysing), EC 6.3.5.5
   2 ATP + L-Glutamine + H2O + Bicarbonate => 2 ADP + Carbamoyl phosphate + L-Glutamate + 2 H+ + Phosphate  (cytosol)
   Genes: WP_029196048.1 and WP_029196049.1

Genes: WP_029195198.1, WP_029199298.1, WP_084160413.1, WP_036632765.1, WP_029193543.1, WP_029194892.1, WP_029194889.1, WP_029194641.1, WP_029194895.1, WP_029194893.1, WP_084160383.1, WP_051253295.1, WP_051254161.1, WP_029196100.1, WP_029194886.1, WP_029197533.1, WP_029194887.1, WP_029199073.1, WP_029196048.1, WP_029196049.1, WP_029193071.1, WP_029193073.1, WP_029193067.1, WP_029195587.1, WP_036632464.1, WP_029194397.1, WP_029194888.1, WP_029196710.1, WP_029197670.1, WP_029193070.1, WP_029193560.1, WP_084160384.1, WP_029193523.1, WP_029197206.1, WP_029197268.1, WP_029197883.1, WP_051253008.1, WP_029197353.1

Subsystem: Arginine and proline metabolism